Organism: Chenopodium quinoa
Source: MapMan bin assignment (MapMan store resource 546)

MSH2-x heterodimer components (9):
aur62011008-ra, aur62011818-ra, aur62015994-ra, aur62021201-ra, aur62021519-ra, aur62024662-ra, aur62032190-ra, aur62036955-ra, aur62043676-ra

MLH1-PMS1 heterodimer (5):
aur62004596-ra, aur62008658-ra, aur62023548-ra, aur62033110-ra, aur62044353-ra

MapMan bin: DNA damage response > mismatch repair (MMR)
Identifier: 14.7
Parent bin: DNA damage response
Child terms with annotated genes: DNA damage response > mismatch repair (MMR) > MSH2-x mismatch repair heterodimer components (9); DNA damage response > mismatch repair (MMR) > MLH1-PMS1 heterodimer (5)
